Pyridoxal 5'-phosphate salvage in Legionella jordanis

Class: Cofactor metabolism. Proteins placed by automatic annotation (unreviewed entries).

Sub-pathway: pyridoxal 5'-phosphate from pyridoxine 5'-phosphate
Step 1 of 1: pyridoxal 5'-phosphate synthase (EC 1.4.3.5). Genes: pdxH (Ljor_2487, A0A0W0VDH1)
  pyridoxine 5'-phosphate + O2 = pyridoxal 5'-phosphate + H2O2 [RHEA:15149]
  pyridoxamine 5'-phosphate + O2 + H2O = pyridoxal 5'-phosphate + H2O2 + NH4(+) [RHEA:15817]
